Urea cycle in Parasporobacterium paucivorans DSM 15970
Subsystem of AGORA2 Parasporobacterium paucivorans DSM 15970, a genome-scale metabolic model of Parasporobacterium paucivorans DSM 15970, version 2.01. It holds 7 reactions and 6 genes.
Reactions are grouped by the subsystem they have in other AGORA2 strains.

1. N-acetylglutamate synthase, EC 2.3.1.1
   Acetyl-CoA + L-glutamate => N-acetyl-L-glutamate(2-) + CoA + H+  (cytoplasm)
   Genes: BUA79_RS06375
   MetaNetX MNXR30582

2. Acetylornithine deacetylase, reversible, EC 3.5.1.14, 3.5.1.16
   N(2)-acetyl-L-ornithine + H2O <=> Acetate + Ornithine  (cytoplasm)
   Genes: BUA79_RS02435
   MetaNetX MNXR30607

3. ornithine carbamoyltransferase, EC 2.1.3.3
   Carbamoyl phosphate + Ornithine <=> L-citrulline + H+ + phosphate  (cytoplasm)
   Genes: BUA79_RS02440 or BUA79_RS10135
   MetaNetX MNXR51003

4. Ornithine Decarboxylase, EC 4.1.1.17
   H+ + Ornithine => CO2 + Putrescine  (cytoplasm)
   Rhea 22967; KEGG R00670; MetaNetX MNXR102209

5. Spermidine Synthase, EC 2.5.1.16
   S-Adenosylmethioninamine + Putrescine => 5-Methylthioadenosine + H+ + Spermidine  (cytoplasm)
   Genes: BUA79_RS00855
   KEGG R01920; MetaNetX MNXR95860

6. N-acetyl-g-glutamyl-phosphate reductase, EC 1.2.1.38
   2-acetamido-5-oxopentanoate + NADP+ + phosphate <=> N-acetyl-L-gamma-glutamyl phosphate(3-) + H+ + NADPH  (cytoplasm)
   Genes: BUA79_RS06380
   MetaNetX MNXR571

7. L-Glutamate 5-Semialdehyde Dehydratase (Spontaneous)
   L-Glutamate 5-semialdehyde => 1-Pyrroline-5-carboxylate + H2O + H+  (cytoplasm)
   Rhea 28237; KEGG R03314; MetaNetX MNXR99897